Organism: Schinkia azotoformans LMG 9581. Proteins placed by automatic annotation (unreviewed entries).

Sub-pathway: (R,R)-butane-2,3-diol from pyruvate
Step 2 of 3: acetolactate decarboxylase (EC 4.1.1.5). Genes: BAZO_10602 (K6D3G3)
  (2S)-2-acetolactate + H(+) = (R)-acetoin + CO2 [RHEA:21580]

Pathway: (R,R)-butane-2,3-diol biosynthesis (polyol metabolism) in Schinkia azotoformans LMG 9581.
